Cofactor and Prosthetic Group Biosynthesis in Streptococcus ratti FA 1 DSM 20564
Subsystem of EMBL GEMs Streptococcus ratti FA 1 DSM 20564, a genome-scale metabolic model of Streptococcus ratti FA 1 DSM 20564. It holds 83 reactions and 54 genes.
The model file names no subsystems; reactions are grouped by the subsystem or pathway that their identifiers have in BiGG, VMH, KEGG or MetaCyc, so a group may be only a fragment of its pathway.

reaction | equation | compartment | EC | gene rule | PMID
ADCL: 4-aminobenzoate synthase | 4-amino-4-deoxychorismate -> 4-Aminobenzoate + H+ + Pyruvate | cytosol | 4.1.3.38 | WP_003087040.1 | -
DHPS2: Dihydropteroate synthase | 4-Aminobenzoate + 6-hydroxymethyl-dihydropterin pyrophosphate -> Dihydropteroate + Diphosphate | cytosol | 2.5.1.15 | WP_003088182.1 | -
DHFS: Dihydrofolate synthase | ATP + Dihydropteroate + L-Glutamate -> ADP + 7,8-Dihydrofolate + H+ + Phosphate | cytosol | 6.3.2.17 | WP_003088179.1 or WP_003088182.1 | -
DHFR: Dihydrofolate reductase | 7,8-Dihydrofolate + H+ + Nicotinamide adenine dinucleotide phosphate - reduced <-> Nicotinamide adenine dinucleotide phosphate + 5,6,7,8-Tetrahydrofolate | cytosol | 1.5.1.3 | WP_003088134.1 | -
DXPS: 1-deoxy-D-xylulose 5-phosphate synthase | Glyceraldehyde 3-phosphate + H+ + Pyruvate -> CO2 + 1-deoxy-D-xylulose 5-phosphate | cytosol | 2.2.1.7 | - | -
DXPRIi: 1-deoxy-D-xylulose reductoisomerase | 1-deoxy-D-xylulose 5-phosphate + H+ + Nicotinamide adenine dinucleotide phosphate - reduced -> 2-C-methyl-D-erythritol 4-phosphate + Nicotinamide adenine dinucleotide phosphate | cytosol | 1.1.1.267 | - | -
MEPCT: 2-C-methyl-D-erythritol 4-phosphate cytidylyltransferase | 2-C-methyl-D-erythritol 4-phosphate + CTP + H+ -> 4-(cytidine 5'-diphospho)-2-C-methyl-D-erythritol + Diphosphate | cytosol | 2.7.7.60 | - | -
CDPMEK: 4-(cytidine 5'-diphospho)-2-C-methyl-D-erythritol kinase | 4-(cytidine 5'-diphospho)-2-C-methyl-D-erythritol + ATP -> 2-phospho-4-(cytidine 5'-diphospho)-2-C-methyl-D-erythritol + ADP + H+ | cytosol | 2.7.1.148 | WP_003091323.1 | -
MECDPS: 2-C-methyl-D-erythritol 2,4-cyclodiphosphate synthase | 2-phospho-4-(cytidine 5'-diphospho)-2-C-methyl-D-erythritol -> 2-C-methyl-D-erythritol 2,4-cyclodiphosphate + CMP | cytosol | 4.6.1.12 | - | -
MECDPDH2: 2C-methyl-D-erythritol 2,4 cyclodiphosphate dehydratase | 2-C-methyl-D-erythritol 2,4-cyclodiphosphate + Nicotinamide adenine dinucleotide - reduced -> 1-hydroxy-2-methyl-2-(E)-butenyl 4-diphosphate + H2O + Nicotinamide adenine dinucleotide | cytosol | - | WP_003087951.1 | -
DMPPS: 1-hydroxy-2-methyl-2-(E)-butenyl 4-diphosphate reductase (dmpp) | H+ + 1-hydroxy-2-methyl-2-(E)-butenyl 4-diphosphate + Nicotinamide adenine dinucleotide - reduced -> Dimethylallyl diphosphate + H2O + Nicotinamide adenine dinucleotide | cytosol | 1.17.1.2 | WP_003088552.1 | -
DMATT: Dimethylallyltranstransferase | Dimethylallyl diphosphate + Isopentenyl diphosphate -> Geranyl diphosphate + Diphosphate | cytosol | 2.5.1.1 | WP_003089307.1 | -
GRTT: Geranyltranstransferase | Geranyl diphosphate + Isopentenyl diphosphate -> Farnesyl diphosphate + Diphosphate | cytosol | 2.5.1.10 | WP_003089307.1 | -
OCTDPS: Octaprenyl pyrophosphate synthase | Farnesyl diphosphate + 5 Isopentenyl diphosphate -> All-trans-Octaprenyl diphosphate + 5 Diphosphate | cytosol | 2.5.1.90 | - | -
DHNAOT: 1,4-dihydroxy-2-naphthoate octaprenyltransferase | 1,4-Dihydroxy-2-naphthoate + All-trans-Octaprenyl diphosphate -> 2-Demethylmenaquinone 8 + CO2 + H+ + Diphosphate | cytosol | - | - | -
IPDDI: Isopentenyl-diphosphate D-isomerase | Isopentenyl diphosphate <-> Dimethylallyl diphosphate | cytosol | 5.3.3.2 | WP_003088115.1 | -
IPDPS: 1-hydroxy-2-methyl-2-(E)-butenyl 4-diphosphate reductase (ipdp) | H+ + 1-hydroxy-2-methyl-2-(E)-butenyl 4-diphosphate + Nicotinamide adenine dinucleotide - reduced -> H2O + Isopentenyl diphosphate + Nicotinamide adenine dinucleotide | cytosol | 1.17.1.2 | WP_003088552.1 | -
PDX5PS: Pyridoxine 5'-phosphate synthase | 1-deoxy-D-xylulose 5-phosphate + Nicotinamide adenine dinucleotide + O-Phospho-4-hydroxy-L-threonine -> CO2 + H+ + 2 H2O + Nicotinamide adenine dinucleotide - reduced + Pyridoxine 5'-phosphate + Phosphate | cytosol | - | WP_003087551.1 | -
PDXPP: Pyridoxine 5-phosphate phosphatase | H2O + Pyridoxine 5'-phosphate -> Phosphate + Pyridoxine | cytosol | 3.1.3.74 | WP_003086308.1 or WP_003088705.1 | -
THZPSN: Thiazole phosphate synthesis | ATP + L-Cysteine + 1-deoxy-D-xylulose 5-phosphate + L-Tyrosine -> 4-Methyl-5-(2-phosphoethyl)-thiazole + L-Alanine + AMP + CO2 + H+ + H2O + Diphosphate + 4-Hydroxy-benzyl alcohol | cytosol | - | - | -
TMPPP: Thiamine-phosphate diphosphorylase | 2-Methyl-4-amino-5-hydroxymethylpyrimidine diphosphate + 4-Methyl-5-(2-phosphoethyl)-thiazole + H+ -> Diphosphate + Thiamin monophosphate | cytosol | 2.5.1.3 | - | -
TMPK: Thiamine-phosphate kinase | ATP + Thiamin monophosphate -> ADP + Thiamine diphosphate | cytosol | 2.7.4.16 | - | -
ALATA_L2: Alanine transaminase | L-Alanine + Pyridoxal 5'-phosphate -> Pyridoxamine 5'-phosphate + Pyruvate | cytosol | - | WP_003088348.1 | -
HYPOE: Hypothetical enyme | H2O + Pyridoxamine 5'-phosphate -> Phosphate + Pyridoxamine | cytosol | 3.1.3.74 | WP_003088705.1 | -
PYAM5PO: Pyridoxamine 5'-phosphate oxidase | H2O + O2 + Pyridoxamine 5'-phosphate -> Hydrogen peroxide + Ammonium + Pyridoxal 5'-phosphate | cytosol | 1.4.3.5 | - | -
ALATA_D2: D-alanine transaminase | D-Alanine + Pyridoxal 5'-phosphate -> Pyridoxamine 5'-phosphate + Pyruvate | cytosol | - | WP_003088348.1 | -
PYDXPP: Pyridoxal 5-phosphate phosphatase | H2O + Pyridoxal 5'-phosphate -> Phosphate + Pyridoxal | cytosol | 3.1.3.74 | WP_003086308.1 or WP_003087392.1 or WP_003087533.1 or WP_003088705.1 | -
PYDXK: Pyridoxal kinase | ATP + Pyridoxal -> ADP + H+ + Pyridoxal 5'-phosphate | cytosol | 2.7.1.35 | - | -
AMMQLT8: S-adenosylmethione:2-demthylmenaquinole methyltransferase (menaquinone 8) | 2-Demethylmenaquinol 8 + S-Adenosyl-L-methionine -> S-Adenosyl-L-homocysteine + H+ + Menaquinol 8 | cytosol | 2.1.1.163 | WP_003086515.1 | -
BTS3r: Biotin synthase | Dethiobiotin + 2 Sulfur <-> Biotin + Hydrogen sulfide | cytosol | 2.8.1.6 | - | -
DB4PS: 3,4-Dihydroxy-2-butanone-4-phosphate synthase | D-Ribulose 5-phosphate -> 3,4-dihydroxy-2-butanone 4-phosphate + Formate + H+ | cytosol | 4.1.99.12 | WP_003089119.1 | -
RBFSa: Riboflavin synthase | 4-(1-D-Ribitylamino)-5-aminouracil + 3,4-dihydroxy-2-butanone 4-phosphate -> 6,7-Dimethyl-8-(1-D-ribityl)lumazine + 2 H2O + Phosphate | cytosol | 2.5.1.78 | WP_003089118.1 and WP_003089121.1 | -
RBFSb: Riboflavin synthase | 2 6,7-Dimethyl-8-(1-D-ribityl)lumazine -> 4-(1-D-Ribitylamino)-5-aminouracil + Riboflavin | cytosol | 2.5.1.9 | WP_003089118.1 or WP_003089121.1 or (WP_003089118.1 and WP_003089121.1) | -
FLVR: Flavin reductase | H+ + Nicotinamide adenine dinucleotide phosphate - reduced + Riboflavin -> Nicotinamide adenine dinucleotide phosphate + Reduced riboflavin | cytosol | 1.5.1.41 | WP_003087337.1 | -
FLVRx: Flavin reductase (NAD) | H+ + Nicotinamide adenine dinucleotide - reduced + Riboflavin -> Nicotinamide adenine dinucleotide + Reduced riboflavin | cytosol | 1.5.1.41 | WP_003087337.1 | -
RBFK: Riboflavin kinase | ATP + Riboflavin -> ADP + FMN + H+ | cytosol | 2.7.1.26 | WP_003088457.1 | -
FMNAT: FMN adenylyltransferase | ATP + FMN + H+ -> Flavin adenine dinucleotide oxidized + Diphosphate | cytosol | 2.7.7.2 | WP_003088457.1 | -
FMNRx: FMN reductase | FMN + H+ + Nicotinamide adenine dinucleotide - reduced -> Reduced FMN + Nicotinamide adenine dinucleotide | cytosol | 1.5.1.42 | WP_003089044.1 | -
E4PD: Erythrose 4-phosphate dehydrogenase | D-Erythrose 4-phosphate + H2O + Nicotinamide adenine dinucleotide <-> 4-Phospho-D-erythronate + 2 H+ + Nicotinamide adenine dinucleotide - reduced | cytosol | 1.2.1.72 | - | -
PERD: Erythronate 4-phosphate (4per) dehydrogenase | 4-Phospho-D-erythronate + Nicotinamide adenine dinucleotide <-> H+ + Nicotinamide adenine dinucleotide - reduced + 2-Oxo-3-hydroxy-4-phosphobutanoate | cytosol | 1.1.1.290 | - | -
OHPBAT: O-Phospho-4-hydroxy-L-threonine:2-oxoglutarate aminotransferase | L-Glutamate + 2-Oxo-3-hydroxy-4-phosphobutanoate <-> 2-Oxoglutarate + O-Phospho-4-hydroxy-L-threonine | cytosol | 2.6.1.52 | WP_003087247.1 | -
4HTHRS: 4-Hydroxy-L-threonine synthase | H2O + O-Phospho-4-hydroxy-L-threonine -> 4-Hydroxy-L-threonine + Phosphate | cytosol | 4.2.3.1 | WP_003086918.1 | -
4HTHRK: 4-Hydroxy-L-threonine kinase | 4-Hydroxy-L-threonine + ATP -> ADP + H+ + O-Phospho-4-hydroxy-L-threonine | cytosol | 2.7.1 | - | -
GTHOr: Glutathione oxidoreductase | Oxidized glutathione + H+ + Nicotinamide adenine dinucleotide phosphate - reduced <-> 2 Reduced glutathione + Nicotinamide adenine dinucleotide phosphate | cytosol | 1.8.1.7 | WP_003087491.1 or WP_003087900.1 or WP_003088512.1 or WP_003089984.1 | -
GTPCI: GTP cyclohydrolase I | GTP + H2O -> 2-Amino-4-hydroxy-6-(erythro-1,2,3-trihydroxypropyl)dihydropteridine triphosphate + Formate + H+ | cytosol | 3.5.4.16 | WP_003088057.1 or WP_003088180.1 | -
DNTPPA: Dihydroneopterin triphosphate pyrophosphatase | 2-Amino-4-hydroxy-6-(erythro-1,2,3-trihydroxypropyl)dihydropteridine triphosphate + H2O -> Dihydroneopterin monophosphate + H+ + Diphosphate | cytosol | 3.6.1.67 | WP_003087850.1 or WP_003088782.1 or WP_003089246.1 | -
DNMPPA: Dihydroneopterin monophosphate dephosphorylase | Dihydroneopterin monophosphate + H2O -> Dihydroneopterin + Phosphate | cytosol | 3.6.1.- | WP_003089246.1 | -
DHNPA2r: Dihydroneopterin aldolase reversible | Dihydroneopterin <-> 6-hydroxymethyl dihydropterin + Glycolaldehyde | cytosol | 4.1.2.25 | WP_003088184.1 | -
HPPK2: 6-hydroxymethyl-dihydropterin pyrophosphokinase | 6-hydroxymethyl dihydropterin + ATP -> 6-hydroxymethyl-dihydropterin pyrophosphate + AMP + H+ | cytosol | 2.7.6.3 | WP_003088186.1 | -
GTPCII2: GTP cyclohydrolase II (25drapp) | GTP + 3 H2O -> 2,5-Diamino-6-(ribosylamino)-4-(3H)-pyrimidinone 5'-phosphate + Formate + 2 H+ + Diphosphate | cytosol | 3.5.4.25 | WP_003089119.1 | -
DHPPDA2: Diaminohydroxyphosphoribosylaminopryrimidine deaminase (25drapp) | 2,5-Diamino-6-(ribosylamino)-4-(3H)-pyrimidinone 5'-phosphate + H+ + H2O -> 5-Amino-6-(5'-phosphoribosylamino)uracil + Ammonium | cytosol | 3.5.4.26 | - | -
APRAUR: 5-amino-6-(5-phosphoribosylamino)uracil reductase | 5-Amino-6-(5'-phosphoribosylamino)uracil + H+ + Nicotinamide adenine dinucleotide phosphate - reduced -> 5-Amino-6-(5'-phosphoribitylamino)uracil + Nicotinamide adenine dinucleotide phosphate | cytosol | 1.1.1.193 | WP_003089123.1 | -
PMDPHT: Pyrimidine phosphatase | 5-Amino-6-(5'-phosphoribitylamino)uracil + H2O -> 4-(1-D-Ribitylamino)-5-aminouracil + Phosphate | cytosol | 3.1.3.- | - | -
GTPDPK: GTP diphosphokinase | ATP + GTP -> AMP + Guanosine 3'-diphosphate 5'-triphosphate + H+ | cytosol | 2.7.6.5 | WP_003088249.1 or WP_003089835.1 | -
GDPTPDP: Guanosine 3'-diphosphate 5'-triphosphate 3'-diphosphatase | Guanosine 3'-diphosphate 5'-triphosphate + H2O -> GTP + Diphosphate | cytosol | 3.1.7.2 | - | -
HETZK: Hydroxyethylthiazole kinase | 4-Methyl-5-(2-hydroxyethyl)-thiazole + ATP -> 4-Methyl-5-(2-phosphoethyl)-thiazole + ADP + H+ | cytosol | 2.7.1.50 | - | -
HMPK1: Hydroxymethylpyrimidine kinase (ATP) | 4-Amino-5-hydroxymethyl-2-methylpyrimidine + ATP -> 4-Amino-2-methyl-5-phosphomethylpyrimidine + ADP + H+ | cytosol | 2.7.1.49 | WP_003090298.1 | -
PMPK: Phosphomethylpyrimidine kinase | 4-Amino-2-methyl-5-phosphomethylpyrimidine + ATP -> 2-Methyl-4-amino-5-hydroxymethylpyrimidine diphosphate + ADP | cytosol | 2.7.4.7 | WP_003090298.1 | -
2MAHMP: 2-Methyl-4-amino-5-hydroxymethylpyrimidine diphosphatase | 2-Methyl-4-amino-5-hydroxymethylpyrimidine diphosphate + H2O -> 4-Amino-2-methyl-5-phosphomethylpyrimidine + H+ + Phosphate | cytosol | - | WP_003087392.1 or WP_003087533.1 | -
NADDP: NAD diphosphatase | H2O + Nicotinamide adenine dinucleotide -> AMP + 2 H+ + NMN | cytosol | 3.6.1.9 | WP_003088984.1 | -
NMNAT: Nicotinamide-nucleotide adenylyltransferase | ATP + H+ + NMN -> Nicotinamide adenine dinucleotide + Diphosphate | cytosol | 2.7.7.18 | WP_003086521.1 | -
NADK: NAD kinase | ATP + Nicotinamide adenine dinucleotide -> ADP + H+ + Nicotinamide adenine dinucleotide phosphate | cytosol | 2.7.1.23 | WP_003088252.1 | -
NADN: NAD nucleosidase | H2O + Nicotinamide adenine dinucleotide -> ADPribose + H+ + Nicotinamide | cytosol | 3.5.1.- | - | -
NNAM: Nicotinamidase | H2O + Nicotinamide -> Nicotinate + Ammonium | cytosol | 3.5.1.19 | WP_003086575.1 | -
NADPPPS: NADP phosphatase | H2O + Nicotinamide adenine dinucleotide phosphate -> Nicotinamide adenine dinucleotide + Phosphate | cytosol | 3.1.3.- | - | -
NADS1: NAD synthase (nh3) | ATP + Deamino-NAD+ + Ammonium -> AMP + H+ + Nicotinamide adenine dinucleotide + Diphosphate | cytosol | 6.3.1.5 | WP_003086408.1 or WP_003090063.1 | -
NPHS: Naphthoate synthase | O-Succinylbenzoyl-CoA -> Coenzyme A + 1,4-Dihydroxy-2-naphthoate | cytosol | 4.1.3.36 | - | -
OCTNLL: Octanoate non-lipoylated apo domain ligase | ATP + H+ + Octanoate (n-C8:0) -> AMP + Octanoate (protein bound) + Diphosphate | cytosol | - | WP_003090400.1 | -
LIPOS: Lipoate synthase | [4Fe-4S] iron-sulfur cluster + 2 S-Adenosyl-L-methionine + H+ + Nicotinamide adenine dinucleotide + Octanoate (protein bound) -> [2Fe-2S] iron-sulfur cluster + 2 5'-Deoxyadenosine + 2 Fe2+ + Lipoate (protein bound) + 2 L-Methionine + Nicotinamide adenine dinucleotide - reduced | cytosol | - | - | -
BTS5: Biotin synthase | [2Fe-2S] iron-sulfur cluster + S-Adenosyl-L-methionine + Dethiobiotin -> [2Fe-1S] desulfurated iron-sulfur cluster + Biotin + 5'-Deoxyadenosine + H+ + L-Methionine | cytosol | - | - | -
I2FE2SR: ISC [2Fe-2S] regeneration | [2Fe-1S] desulfurated iron-sulfur cluster + IscS with bound sulfur + IscU scaffold protein -> 4 H+ + IscS sulfur acceptor protein + IscU with bound [2Fe-2S] cluster | cytosol | - | WP_003088240.1 and WP_003090190.1 | -
ICYSDS: ISC Cysteine desulfuration | L-Cysteine + IscS sulfur acceptor protein -> L-Alanine + IscS with bound sulfur | cytosol | - | WP_003088240.1 | -
I2FE2SS2: ISC [2Fe-2S] Synthesis II | Flavin adenine dinucleotide reduced + 2 Fe2+ + 2 IscS with bound sulfur + IscU with bound [2Fe-2S] cluster -> Flavin adenine dinucleotide oxidized + 6 H+ + 2 IscS sulfur acceptor protein + IscU with two bound [2Fe-2S] clusters | cytosol | - | WP_003088240.1 and WP_003090190.1 | -
I4FE4SR: ISC [4Fe-4S] Reduction | Flavin adenine dinucleotide reduced + 2 H+ + IscU with two bound [2Fe-2S] clusters -> Flavin adenine dinucleotide oxidized + IscU with bound [4Fe-4S] cluster | cytosol | - | WP_003088240.1 and WP_003090190.1 | -
I4FE4ST: ISC [4Fe-4S] Transfer | 4 H+ + IscU with bound [4Fe-4S] cluster -> [4Fe-4S] iron-sulfur cluster + IscU scaffold protein | cytosol | - | WP_003088240.1 and WP_003090190.1 | -
I2FE2ST: ISC [2Fe-2S] Transfer | 4 H+ + IscU with bound [2Fe-2S] cluster -> [2Fe-2S] iron-sulfur cluster + IscU scaffold protein | cytosol | - | WP_003088240.1 and WP_003090190.1 | -
5DOAN: 5'-deoxyadenosine nuclosidase | 5'-Deoxyadenosine + H2O -> 5'-deoxyribose + Adenine | cytosol | - | WP_003087284.1 | -
PNTK: Pantothenate kinase | ATP + (R)-Pantothenate -> D-4'-Phosphopantothenate + ADP + H+ | cytosol | 2.7.1.33 | WP_003088425.1 | -
PPNCL2: Phosphopantothenate-cysteine ligase | D-4'-Phosphopantothenate + CTP + L-Cysteine -> N-((R)-4-Phosphopantothenoyl)-L-cysteine + CMP + H+ + Diphosphate | cytosol | 6.3.2.5 | WP_003088331.1 or WP_003088333.1 | -
PPCDC: Phosphopantothenoylcysteine decarboxylase | N-((R)-4-Phosphopantothenoyl)-L-cysteine + H+ -> CO2 + Pantetheine 4'-phosphate | cytosol | 4.1.1.36 | WP_003088331.1 or WP_003088333.1 | -
PTPATi: Pantetheine-phosphate adenylyltransferase | ATP + H+ + Pantetheine 4'-phosphate -> Dephospho-CoA + Diphosphate | cytosol | 2.7.7.3 | WP_003086251.1 | -
DPCOAK: Dephospho-CoA kinase | ATP + Dephospho-CoA -> ADP + Coenzyme A + H+ | cytosol | 2.7.1.24 | WP_003087325.1 | -
TMK: Thiamine kinase | ATP + Thiamin -> ADP + H+ + Thiamin monophosphate | cytosol | 2.7.1.89 | - | -

Genes: WP_003087392.1, WP_003087533.1, WP_003086918.1, WP_003087284.1, WP_003087040.1, WP_003088348.1, WP_003086515.1, WP_003089123.1, WP_003091323.1, WP_003089119.1, WP_003088134.1, WP_003088179.1, WP_003088182.1, WP_003088184.1, WP_003089307.1, WP_003088552.1, WP_003089246.1, WP_003087850.1, WP_003088782.1, WP_003087325.1, WP_003087337.1, WP_003088457.1, WP_003089044.1, WP_003087491.1, WP_003087900.1, WP_003088512.1, WP_003089984.1, WP_003088057.1, WP_003088180.1, WP_003088249.1, WP_003089835.1, WP_003090298.1, WP_003088186.1, WP_003088705.1, WP_003088240.1, WP_003090190.1, WP_003088115.1, WP_003087951.1, WP_003088984.1, WP_003088252.1, WP_003086408.1, WP_003090063.1, WP_003086521.1, WP_003086575.1, WP_003090400.1, WP_003087247.1, WP_003087551.1, WP_003086308.1, WP_003088425.1, WP_003088331.1, WP_003088333.1, WP_003086251.1, WP_003089118.1, WP_003089121.1